UDP-D-glucuronate biosynthesis (from myo-inositol)

Organism: Zea mays ver5
Source: Plant Reactome R-ZMY-1119431

Inferred computationally, by protein orthology, from the curated rice pathway; names of forms and residue numbers follow that pathway's proteins.

Parent pathway: Carbohydrate metabolism

Steps in order:

1. Myo-inositol oxygenase
Equation: O2 + Ins -> H2O + GlcA
Location: cytosol
Catalyst: Zm00001eb384280, inositol oxygenase activity (EC 1.13.99.1)
Where:
  Ins = myo-inositol
  GlcA = D-glucuronate
Leads to: step 2

2. Glucuronokinase
Equation: GlcA + ATP -> alpha-D-glucuronate 1-phosphate + ADP
Location: cytosol
Catalyst: Zm00001eb025800, glucuronokinase activity (EC 2.7.1.43)
Where:
  alpha-D-glucuronate 1-phosphate = D-glucuronate 1-phosphate
Leads to: step 3

3. Glucuronate-1-phosphate uridylyltransferase
Equation: alpha-D-glucuronate 1-phosphate + UTP -> UDP-GlcA + PPi
Location: cytosol
Catalyst: Homologues of Glucuronate-1-phosphate uridylyltransferase (LOC_Os06g48760), glucuronate-1-phosphate uridylyltransferase activity (EC 2.7.7.44)
Where:
  UDP-GlcA = UDP-alpha-D-glucuronate(3-)
  Homologues of Glucuronate-1-phosphate uridylyltransferase (LOC_Os06g48760) = any of Zm00001eb272890, Zm00001eb226930

Genes (4): Zm00001eb025800, Zm00001eb226930, Zm00001eb272890, Zm00001eb384280